Organism: Mus musculus (translated from human by orthology)

Regulation collected from pathway and interaction resources:
- Signalling regulators without a cited paper, each acts on [this gene product]: Bmpr1b, Tgfbr1 [PhosphoPoint]
- Signalling regulators without a cited paper, each activates [this gene product]: Mapk8 [Wang]
- Foxp3 (Forkhead box protein P3) regulates transcription of [this gene product] [HTRIdb; PMID 20554955]
- Binding partners, no direction known: Cul1 [HINT, InnateDB, IntAct; PMID 21145461, 33961781]; Skp1 [HINT, HPRD, HuRI, IntAct; PMID 20596027, 22632967, 33961781, 10531037, 21516116, 31515488, 32296183]

Target: Fbxo3
Identifier: Q9DC63
Protein name: F-box only protein 3